Organism: Paraburkholderia acidiphila. Proteins placed by automatic annotation (unreviewed entries).

Sub-pathway: L-methionine from S-methyl-5-thio-alpha-D-ribose 1-phosphate
Step 1 of 6: S-methyl-5-thioribose-1-phosphate isomerase (EC 5.3.1.23). Genes: mtnA (FAZ97_19695, A0A7Z2G8I3)
  5-(methylsulfanyl)-alpha-D-ribose 1-phosphate = 5-(methylsulfanyl)-D-ribulose 1-phosphate [RHEA:19989]
  5-deoxy-alpha-D-ribose 1-phosphate = 5-deoxy-D-ribulose 1-phosphate [RHEA:61296]

Not placed at a step:
Other members. Genes: FAZ97_05055 (A0A7Z2J873)

Pathway: L-methionine biosynthesis via salvage pathway (amino-acid biosynthesis) in Paraburkholderia acidiphila.
